Phospholipid metabolism in Vagococcus vulneris

Class: Lipid metabolism. Proteins placed by automatic annotation (unreviewed entries).

Member: acyl phosphate:glycerol-3-phosphate acyltransferase (EC 2.3.1.275). Genes: plsY (CBF37_00795, A0A430A2A9)
  an acyl phosphate + sn-glycerol 3-phosphate = a 1-acyl-sn-glycero-3-phosphate + phosphate [RHEA:34075]
Member: phosphate acyltransferase (EC 2.3.1.274). Genes: plsX (CBF37_07225, A0A429ZXI5)
  a fatty acyl-[ACP] + phosphate = an acyl phosphate + holo-[ACP] [RHEA:42292]
